Organism: Rasamsonia emersonii CBS 393.64. Proteins placed by automatic annotation (unreviewed entries).

Member: thymidylate synthase (EC 2.1.1.45). Genes: T310_3901 (A0A0F4YVY6)
  dUMP + (6R)-5,10-methylene-5,6,7,8-tetrahydrofolate = 7,8-dihydrofolate + dTMP [RHEA:12104]

Pathway: dTTP biosynthesis (pyrimidine metabolism) in Rasamsonia emersonii CBS 393.64.
